L-lysine degradation via saccharopine pathway in Marinobacter lipolyticus SM19

Class: Amino-acid degradation. Proteins placed by automatic annotation (unreviewed entries).

Sub-pathway: glutaryl-CoA from L-lysine
Step 6 of 6: dihydrolipoyllysine-residue succinyltransferase (EC 2.3.1.61). Genes: MARLIPOL_06559 (R8B1D0)
  N(6)-[(R)-dihydrolipoyl]-L-lysyl-[protein] + succinyl-CoA = N(6)-[(R)-S(8)-succinyldihydrolipoyl]-L-lysyl-[protein] + CoA [RHEA:15213]
